# Quorum sensing - Mobiluncus curtisii
KEGG pathway mcu02024
Organism: Mobiluncus curtisii (Prokaryotes > Bacteria > Actinomycetota > Mobiluncus)
Derived from the reference map by orthology, which does not show that the pathway is active here.
Class: Cellular Processes > Cellular community - prokaryotes

Quorum sensing (QS) is a regulatory system that allows bacteria to share information about cell density and adjust gene expression accordingly. All QS bacteria produce and release chemical signal molecules called autoinducers (AIs) that increase in concentration as a function of cell density. The most commonly studied AIs belong to one of the following three categories: acylated homoserine lactones, also referred to as AI-1, used by Gram-negative bacteria; peptide signals, used by Gram-positive bacteria; and AI-2, used by both Gram-negative and Gram-positive bacteria. QS can be divided into at least 4 steps: production of AIs by the bacterial cell; release of AIs, either actively or passively, into the surrounding environment; recognition of AIs by specific receptors; and leading to changes in gene regulation once they exceed a threshold concentration. The processes controlled by QS include virulence, competence, conjugation, antibiotic production, motility, sporulation, and biofilm formation.

Interactions and regulation (reference wiring, genes placed by orthology):
- luxS is linked to R-THMF (relation type not given).

Genes:
- luxS (HMPREF0573_10603): S-ribosylhomocysteinase LuxS [K07173; EC 4.4.1.21]
- HMPREF0573_11798: 3-deoxy-7-phosphoheptulonate synthase [K01626; EC 2.5.1.54]
- HMPREF0573_10373: receptor family ligand-binding protein [K01999]
- HMPREF0573_10374: branched-chain amino acid ABC transporter, permease protein [K01997]
- HMPREF0573_10375: ABC transporter, ATP-binding protein [K01995]
- HMPREF0573_10376: ABC transporter, ATP-binding protein [K01996]
- HMPREF0573_10108: AMP-binding enzyme [K01897; EC 6.2.1.3]
- HMPREF0573_11567: long-chain-fatty-acid--CoA ligase [K01897; EC 6.2.1.3]
- HMPREF0573_11633: AMP-binding enzyme [K01897; EC 6.2.1.3]
- HMPREF0573_10748: hypothetical protein [K10914]
- HMPREF0573_10949: ABC transporter, substrate-binding protein, family 5 [K15580]
- HMPREF0573_10914: ABC transporter, substrate-binding protein, family 5 [K15580]
- HMPREF0573_10950: ABC transporter, permease protein [K15581]
- HMPREF0573_10951: ABC transporter, permease protein [K15582]
- HMPREF0573_10952: putative phosphonate C-P lyase system protein PhnK [K10823]
- HMPREF0573_10808: ABC transporter, substrate-binding protein, family 5 [K02035]
- HMPREF0573_10807: ABC transporter, permease protein [K02033]
- HMPREF0573_10694: membrane protein insertase, YidC/Oxa1 family [K03217]
- secE (HMPREF0573_11146): preprotein translocase, SecE subunit [K03073]
- secG (HMPREF0573_11614): preprotein translocase, SecG subunit [K03075]
- secY (HMPREF0573_10318): preprotein translocase, SecY subunit [K03076]
- HMPREF0573_11744: putative preprotein translocase, YajC subunit [K03210]
- secA (HMPREF0573_10405): preprotein translocase, SecA subunit [K03070; EC 7.4.2.8]
- ftsY (HMPREF0573_10180): signal recognition particle-docking protein FtsY [K03110]
- ffh (HMPREF0573_10179): signal recognition particle protein [K03106; EC 3.6.5.4]
